Organism: Arabidopsis thaliana Ler
Source: LerCyc enzyme list, placed on PMN pathways by enzyme name (computationally predicted pathway/genome database)

Reaction steps:
1. (2E,6E)-farnesyl diphosphate + 5 3-methylbut-3-en-1-yl diphosphate => all-trans-octaprenyl diphosphate + 5 diphosphate (EC 2.5.1.90)
   enzyme: all-trans-octaprenyl-diphosphate synthase, encoded by GENE-AXX17_AT1G17840, GENE-AXX17_AT1G73160

Genes (2): GENE-AXX17_AT1G17840, GENE-AXX17_AT1G73160

This is the pathway octaprenyl diphosphate biosynthesis

Identifier: PWY-5783
Pathway class: All-trans Polyprenyl Diphosphate Biosynthesis
Linked pathways: all-trans-octaprenyl diphosphate -> demethylmenaquinol-8 biosynthesis I; (2E,6E)-farnesyl diphosphate -> trans, trans-farnesyl diphosphate biosynthesis; all-trans-octaprenyl diphosphate -> demethylmenaquinol-8 biosynthesis I -> ubiquinol-8 biosynthesis (early decarboxylation)
Evidence in the reference record: experimental

Summary (from the reference record of this pathway):
In this pathway multiple units of isopentenyl diphosphate (IPP) undergo a series of polymerizations to form a polyisoprenoid chain.

The sequential addition of isoprenyl units to (2E,6E)-farnesyl diphosphate is performed by polyprenyl diphosphate synthase enzymes such as the Escherichia coli enzyme octaprenyl diphosphate synthase.

Additional isoprenoid units are added to a maximal length that is determined by the specific enzyme. Most organisms generate polyprenyl chains of predominantly one length. Once completed, the polyprenyl chain is incorporated into other molecules, such as quinones. The enzyme that attaches the polyprenyl chain to the quinone precursor molecule does not have a preference towards a particular length. Thus, the length of the polyprenyl chain in the mature quinone molecule is determined by the predominant polyprenyl diphosphate synthase enzyme of the organism.

In most organisms there is one type of a predominant quinone, with a specific polyprenyl chain length. However, most organisms also have minor amounts of quinones with a different polyprenyl chain length. Quinones containing chains of 8 prenyl units are found in all kingdoms of life. They are particularly common among the Archaea (in the form of menaquinone-8) and the Enterobacteriaceae. For a review detailing the distribution of polyprenyl chain length in different bacteria, see [PMID 7022156].

In Escherichia coli K-12 the initial addition of two isoprenyl units to form (2E,6E)-farnesyl diphosphate is catalyzed by geranyl diphosphate synthase / farnesyl diphosphate synthase, encoded by ispA. Additional isoprenoid units are added sequentially to a maximal length of 8 units by octaprenyl diphosphate synthase, encoded by ispB.
